# not assigned (part 1 of 2)

Organism: Cyanidioschyzon merolae
Source: MapMan bin assignment (Mercator4 X4, Ensembl Plants 39)

not assigned > annotated (580):
cemA, CMA138C, CMB074C, CMC045C, CMD067C, CME034C, CMI225C, CMI226C, CMI237C, CMI264C, CMJ079C, CMJ085C, CMJ133C, CMJ226C, CMK117C, CMN173C, CMN323C, CMO267C, CMO328C, CMQ089C, CMR460C, CMS073C, CYME_CMA017C, CYME_CMA021C, CYME_CMA033C,
CYME_CMA044C, CYME_CMA069C, CYME_CMA075C, CYME_CMA077C, CYME_CMA093C, CYME_CMA101C, CYME_CMA111C, CYME_CMA119C, CYME_CMA135C, CYME_CMB014C, CYME_CMB021C, CYME_CMB031C, CYME_CMB040C, CYME_CMB069C, CYME_CMB070C, CYME_CMB071C, CYME_CMB079C, CYME_CMB081C, CYME_CMB091C, CYME_CMB116C, CYME_CMB119C, CYME_CMB126C, CYME_CMB154C, CYME_CMB156C, CYME_CMC019C,
CYME_CMC030C, CYME_CMC036C, CYME_CMC076C, CYME_CMC104C, CYME_CMC111C, CYME_CMC137C, CYME_CMC138C, CYME_CMC146C, CYME_CMC160C, CYME_CMC171C, CYME_CMD005C, CYME_CMD018C, CYME_CMD021C, CYME_CMD040C, CYME_CMD101C, CYME_CMD119C, CYME_CMD121C, CYME_CMD123C, CYME_CMD129C, CYME_CMD133C, CYME_CMD135C, CYME_CMD139C, CYME_CMD143C, CYME_CMD151C, CYME_CMD156C,
CYME_CMD183C, CYME_CME013C, CYME_CME017C, CYME_CME059C, CYME_CME099C, CYME_CME101C, CYME_CME103C, CYME_CME104C, CYME_CME108C, CYME_CME121C, CYME_CME135C, CYME_CME141C, CYME_CME147C, CYME_CME151C, CYME_CME166C, CYME_CME177C, CYME_CME180C, CYME_CME188C, CYME_CMF007C, CYME_CMF012C, CYME_CMF015C, CYME_CMF020C, CYME_CMF033C, CYME_CMF056C, CYME_CMF057C,
CYME_CMF060C, CYME_CMF075C, CYME_CMF076C, CYME_CMF079C, CYME_CMF082C, CYME_CMF108C, CYME_CMF116C, CYME_CMF122C, CYME_CMF125C, CYME_CMF173C, CYME_CMF181C, CYME_CMF185C, CYME_CMG044C, CYME_CMG048C, CYME_CMG056C, CYME_CMG058C, CYME_CMG079C, CYME_CMG089C, CYME_CMG103C, CYME_CMG124C, CYME_CMG132C, CYME_CMG136C, CYME_CMG139C, CYME_CMG146C, CYME_CMG153C,
CYME_CMG168C, CYME_CMG172C, CYME_CMG174C, CYME_CMG180C, CYME_CMG200C, CYME_CMG203C, CYME_CMH019C, CYME_CMH028C, CYME_CMH032C, CYME_CMH034C, CYME_CMH042C, CYME_CMH060C, CYME_CMH072C, CYME_CMH078C, CYME_CMH155C, CYME_CMH168C, CYME_CMH183C, CYME_CMH188C, CYME_CMH194C, CYME_CMH195C, CYME_CMH224C, CYME_CMH238C, CYME_CMH242C, CYME_CMH250C, CYME_CMH262C,
CYME_CMH264C, CYME_CMH273C, CYME_CMH278C, CYME_CMI026C, CYME_CMI027C, CYME_CMI042C, CYME_CMI054C, CYME_CMI077C, CYME_CMI079C, CYME_CMI082C, CYME_CMI098C, CYME_CMI107C, CYME_CMI111C, CYME_CMI117C, CYME_CMI119C, CYME_CMI124C, CYME_CMI162C, CYME_CMI163C, CYME_CMI164C, CYME_CMI169C, CYME_CMI201C, CYME_CMI203C, CYME_CMI230C, CYME_CMI231C, CYME_CMI236C,
CYME_CMI241C, CYME_CMI263C, CYME_CMI276C, CYME_CMI292C, CYME_CMJ014C, CYME_CMJ021C, CYME_CMJ069C, CYME_CMJ089C, CYME_CMJ091C, CYME_CMJ101C, CYME_CMJ130C, CYME_CMJ138C, CYME_CMJ141C, CYME_CMJ151C, CYME_CMJ162C, CYME_CMJ165C, CYME_CMJ172C, CYME_CMJ174C, CYME_CMJ178C, CYME_CMJ206C, CYME_CMJ207C, CYME_CMJ216C, CYME_CMJ223C, CYME_CMJ225C, CYME_CMJ235C,
CYME_CMJ277C, CYME_CMJ301C, CYME_CMJ313C, CYME_CMK012C, CYME_CMK015C, CYME_CMK028C, CYME_CMK038C, CYME_CMK054C, CYME_CMK059C, CYME_CMK065C, CYME_CMK066C, CYME_CMK068C, CYME_CMK076C, CYME_CMK078C, CYME_CMK083C, CYME_CMK085C, CYME_CMK126C, CYME_CMK129C, CYME_CMK136C, CYME_CMK144C, CYME_CMK147C, CYME_CMK199C, CYME_CMK208C, CYME_CMK212C, CYME_CMK217C,
CYME_CMK219C, CYME_CMK220C, CYME_CMK247C, CYME_CMK248C, CYME_CMK274C, CYME_CMK285C, CYME_CMK293C, CYME_CMK296C, CYME_CMK303C, CYME_CMK306C, CYME_CML007C, CYME_CML009C, CYME_CML015C, CYME_CML023C, CYME_CML030C, CYME_CML037C, CYME_CML042C, CYME_CML043C, CYME_CML067C, CYME_CML073C, CYME_CML077C, CYME_CML088C, CYME_CML100C, CYME_CML103C, CYME_CML122C,
CYME_CML131C, CYME_CML137C, CYME_CML140C, CYME_CML152C, CYME_CML156C, CYME_CML157C, CYME_CML192C, CYME_CML222C, CYME_CML231C, CYME_CML244C, CYME_CML252C, CYME_CML274C, CYME_CML293C, CYME_CML314C, CYME_CML320C, CYME_CML336C, CYME_CMM009C, CYME_CMM010C, CYME_CMM017C, CYME_CMM068C, CYME_CMM102C, CYME_CMM140C, CYME_CMM141C, CYME_CMM150C, CYME_CMM154C,
CYME_CMM174C, CYME_CMM175C, CYME_CMM179C, CYME_CMM180C, CYME_CMM185C, CYME_CMM192C, CYME_CMM193C, CYME_CMM196C, CYME_CMM200C, CYME_CMM224C, CYME_CMM228C, CYME_CMM245C, CYME_CMM247C, CYME_CMM250C, CYME_CMM259C, CYME_CMM286C, CYME_CMM291C, CYME_CMM297C, CYME_CMM305C, CYME_CMM317C, CYME_CMM329C, CYME_CMN006C, CYME_CMN030C, CYME_CMN032C, CYME_CMN033C,
CYME_CMN049C, CYME_CMN050C, CYME_CMN053C, CYME_CMN059C, CYME_CMN082C, CYME_CMN106C, CYME_CMN111C, CYME_CMN113C, CYME_CMN115C, CYME_CMN141C, CYME_CMN161C, CYME_CMN201C, CYME_CMN207C, CYME_CMN212C, CYME_CMN222C, CYME_CMN240C, CYME_CMN284C, CYME_CMN288C, CYME_CMN295C, CYME_CMN301C, CYME_CMN304C, CYME_CMN309C, CYME_CMN324C, CYME_CMN325C, CYME_CMO003C,
CYME_CMO019C, CYME_CMO023C, CYME_CMO034C, CYME_CMO036C, CYME_CMO059C, CYME_CMO072C, CYME_CMO078C, CYME_CMO089C, CYME_CMO101C, CYME_CMO105C, CYME_CMO107C, CYME_CMO132C, CYME_CMO135C, CYME_CMO140C, CYME_CMO146C, CYME_CMO167C, CYME_CMO169C, CYME_CMO175C, CYME_CMO200C, CYME_CMO201C, CYME_CMO242C, CYME_CMO249C, CYME_CMO278C, CYME_CMO337C, CYME_CMO341C,
CYME_CMO345C, CYME_CMP018C, CYME_CMP031C, CYME_CMP043C, CYME_CMP045C, CYME_CMP052C, CYME_CMP054C, CYME_CMP087C, CYME_CMP098C, CYME_CMP124C, CYME_CMP126C, CYME_CMP137C, CYME_CMP140C, CYME_CMP151C, CYME_CMP155C, CYME_CMP160C, CYME_CMP169C, CYME_CMP188C, CYME_CMP201C, CYME_CMP222C, CYME_CMP229C, CYME_CMP233C, CYME_CMP239C, CYME_CMP277C, CYME_CMP278C,
CYME_CMP281C, CYME_CMP284C, CYME_CMP297C, CYME_CMP300C, CYME_CMP314C, CYME_CMP326C, CYME_CMP332C, CYME_CMP341C, CYME_CMQ006C, CYME_CMQ012C, CYME_CMQ022C, CYME_CMQ038C, CYME_CMQ045C, CYME_CMQ050C, CYME_CMQ054C, CYME_CMQ057C, CYME_CMQ062C, CYME_CMQ086C, CYME_CMQ111C, CYME_CMQ113C, CYME_CMQ125C, CYME_CMQ133C, CYME_CMQ136C, CYME_CMQ148C, CYME_CMQ149C,
CYME_CMQ153C, CYME_CMQ175C, CYME_CMQ177C, CYME_CMQ189C, CYME_CMQ208C, CYME_CMQ215C, CYME_CMQ232C, CYME_CMQ233C, CYME_CMQ240C, CYME_CMQ261C, CYME_CMQ309C, CYME_CMQ316C, CYME_CMQ317C, CYME_CMQ328C, CYME_CMQ331C, CYME_CMQ345C, CYME_CMQ348C, CYME_CMQ350C, CYME_CMQ358C, CYME_CMQ385C, CYME_CMQ410C, CYME_CMQ412C, CYME_CMQ459C, CYME_CMQ464C, CYME_CMQ473C,
CYME_CMR006C, CYME_CMR037C, CYME_CMR069C, CYME_CMR099C, CYME_CMR100C, CYME_CMR109C, CYME_CMR114C, CYME_CMR117C, CYME_CMR126C, CYME_CMR129C, CYME_CMR130C, CYME_CMR144C, CYME_CMR151C, CYME_CMR159C, CYME_CMR161C, CYME_CMR185C, CYME_CMR191C, CYME_CMR198C, CYME_CMR199C, CYME_CMR237C, CYME_CMR260C, CYME_CMR267C, CYME_CMR270C, CYME_CMR273C, CYME_CMR278C,
CYME_CMR286C, CYME_CMR298C, CYME_CMR299C, CYME_CMR305C, CYME_CMR353C, CYME_CMR366C, CYME_CMR373C, CYME_CMR374C, CYME_CMR388C, CYME_CMR392C, CYME_CMR400C, CYME_CMR410C, CYME_CMR411C, CYME_CMR423C, CYME_CMR433C, CYME_CMR440C, CYME_CMR447C, CYME_CMR459C, CYME_CMR465C, CYME_CMR500C, CYME_CMS005C, CYME_CMS007C, CYME_CMS008C, CYME_CMS019C, CYME_CMS023C,
CYME_CMS027C, CYME_CMS036C, CYME_CMS041C, CYME_CMS102C, CYME_CMS120C, CYME_CMS124C, CYME_CMS145C, CYME_CMS172C, CYME_CMS179C, CYME_CMS185C, CYME_CMS191C, CYME_CMS227C, CYME_CMS236C, CYME_CMS241C, CYME_CMS248C, CYME_CMS275C, CYME_CMS279C, CYME_CMS290C, CYME_CMS297C, CYME_CMS302C, CYME_CMS334C, CYME_CMS343C, CYME_CMS361C, CYME_CMS362C, CYME_CMS385C,
CYME_CMS400C, CYME_CMS401C, CYME_CMS416C, CYME_CMS432C, CYME_CMS436C, CYME_CMS442C, CYME_CMS448C, CYME_CMS449C, CYME_CMS460C, CYME_CMS476C, CYME_CMS483C, CYME_CMS493C, CYME_CMT021C, CYME_CMT028C, CYME_CMT043C, CYME_CMT046C, CYME_CMT066C, CYME_CMT085C, CYME_CMT090C, CYME_CMT102C, CYME_CMT109C, CYME_CMT120C, CYME_CMT131C, CYME_CMT173C, CYME_CMT184C,
CYME_CMT191C, CYME_CMT218C, CYME_CMT227C, CYME_CMT228C, CYME_CMT232C, CYME_CMT261C, CYME_CMT273C, CYME_CMT282C, CYME_CMT284C, CYME_CMT304C, CYME_CMT308C, CYME_CMT312C, CYME_CMT315C, CYME_CMT316C, CYME_CMT333C, CYME_CMT371C, CYME_CMT373C, CYME_CMT426C, CYME_CMT450C, CYME_CMT459C, CYME_CMT460C, CYME_CMT465C, CYME_CMT467C, CYME_CMT469C, CYME_CMT487C,
CYME_CMT489C, CYME_CMT493C, CYME_CMT501C, CYME_CMT510C, CYME_CMT559C, CYME_CMT561C, CYME_CMT565C, CYME_CMT573C, CYME_CMT574C, CYME_CMT602C, CYME_CMT613C, CYME_CMT625C, CYME_CMT630C, cysT, groEL, menD, moeB, rbcR, rpl16, rpl18, rpl3, rpl4, rps12, rps8, secA,
secY, tatC, ycf4, ycf52, ycf85

not assigned > not annotated (2418):
CYME_CMI066C, CYME_CMH048C, CYME_CMQ059C, CYME_CMT626C, CYME_CML069C, CYME_CMH123C, CYME_CMI047C, CYME_CMT077C, CYME_CMO223C, CYME_CMT088C, CYME_CMP270C, CYME_CMJ255C, CYME_CMS335C, CYME_CMR155C, CYME_CME167C, CYME_CMD142C, CYME_CMO088C, CYME_CMQ306C, CYME_CMR221C, CYME_CMA074C, CYME_CME187C, CYME_CMB102C, CYME_CMA067C, CYME_CMH268C, CYME_CMC105C,
CYME_CMG012C, CYME_CMI268C, CYME_CMR131C, CMP047C, CYME_CMS099C, CMJ197C, CMO062C, CYME_CMQ421C, CYME_CMS229C, CYME_CMC029C, CYME_CMO148C, CYME_CMJ263C, CMI012C, CYME_CML339C, CYME_CMN260C, CYME_CMT529C, CYME_CMO304C, CYME_CMK013C, CYME_CMK056C, CYME_CMK074C, CYME_CMF147C, CYME_CMB098C, CYME_CMJ214C, CYME_CMC033C, CYME_CMJ142C,
CYME_CMQ072C, rps11, CYME_CMR220C, CYME_CMQ095C, CYME_CMC117C, CYME_CMS077C, CYME_CMC005C, CYME_CMN016C, ycf33, CYME_CMA087C, CYME_CMP331C, CYME_CMR361C, CYME_CMQ325C, CYME_CMJ198C, CYME_CMT270C, CYME_CMG070C, CYME_CML124C, CYME_CMD033C, CYME_CMT249C, CYME_CML117C, CYME_CMA025C, CYME_CML242C, CYME_CMM293C, CYME_CMK283C, CYME_CMJ111C,
CYME_CMB109C, CMR312C, CYME_CMP005C, CYME_CME058C, CYME_CMI145C, CYME_CME131C, CYME_CMQ083C, CYME_CMT118C, CYME_CMR378C, CYME_CML246C, CYME_CML112C, CYME_CMT252C, CYME_CMS113C, CYME_CMN340C, CYME_CMR084C, CYME_CMQ168C, CYME_CMH018C, CMI052C, CYME_CMQ239C, rps3, CYME_CMJ053C, CYME_CMS053C, CYME_CMT060C, CYME_CMR398C, CYME_CMI218C,
CYME_CMK101C, CYME_CMG206C, CYME_CMT391C, CYME_CMT524C, CYME_CMN018C, CYME_CMO240C, CYME_CMT281C, CYME_CMK159C, CYME_CMJ005C, CYME_CMR487C, CYME_CMM042C, CYME_CMR285C, CYME_CMH148C, CYME_CMQ138C, CYME_CMI199C, CYME_CMN088C, CYME_CMG092C, CYME_CMC165C, CYME_CMG016C, CYME_CMQ320C, CYME_CMN057C, CYME_CMO318C, CYME_CMP062C, CYME_CMF025C, CYME_CMS105C,
CYME_CML066C, infB, CYME_CMO043C, CYME_CMS050C, CYME_CMR389C, CMP198C, CYME_CMS331C, CYME_CMN035C, CYME_CMP121C, CYME_CMR382C, CYME_CMB006C, CYME_CMT178C, CYME_CMT054C, CYME_CMS273C, CYME_CMT499C, CYME_CMB023C, CYME_CMR329C, CYME_CMI105C, CYME_CMP136C, CYME_CMP244C, CYME_CMC174C, CYME_CMK252C, CYME_CMK088C, CYME_CME072C, CYME_CME043C,
CYME_CME005C, CYME_CMO256C, menC, CYME_CMJ248C, CYME_CMB097C, CYME_CMO069C, CYME_CMD182C, ORF147, CYME_CMI220C, CYME_CMJ159C, CYME_CMB072C, CMC108C, CYME_CMR257C, CYME_CMF104C, CYME_CMQ161C, CYME_CMH221C, CYME_CMQ196C, CYME_CMN230C, CYME_CMR396C, CYME_CMO203C, CYME_CML297C, CYME_CMP254C, CYME_CMC122C, CYME_CMP192C, CYME_CML010C,
CYME_CMK256C, CYME_CMT478C, ORF138, CYME_CMM328C, CYME_CMK063C, CYME_CML294C, CYME_CMT107C, CYME_CMH096C, CYME_CMG152C, CYME_CMT254C, CYME_CMT341C, CYME_CMC152C, CYME_CMK110C, CYME_CMM023C, CYME_CMP171C, CMP088C, CYME_CMR112C, CYME_CMH275C, CYME_CMB095C, CYME_CMS207C, CYME_CMQ396C, CYME_CMT023C, CYME_CMS498C, CYME_CMT277C, CYME_CMO058C,
CYME_CMG151C, CYME_CME024C, CYME_CMJ241C, CYME_CMF001C, CYME_CMS143C, CYME_CMH143C, CYME_CMT578C, CYME_CMS100C, CMK207C, CYME_CMN054C, CYME_CMR093C, CYME_CMS380C, CYME_CMO306C, CYME_CMA109C, CYME_CMQ259C, CYME_CML161C, CYME_CMS182C, CYME_CMP044C, CYME_CMR346C, CYME_CMT366C, CYME_CMS437C, CYME_CMT608C, CYME_CMH083C, CYME_CMO063C, CYME_CMS090C,
CYME_CMQ368C, CYME_CMN164C, CYME_CME025C, CYME_CMN184C, CYME_CMT163C, CYME_CMS281C, CYME_CML068C, CMT570C, CYME_CMQ371C, CYME_CMH021C, CYME_CML193C, CYME_CMO344C, CYME_CMS499C, CYME_CMI160C, CYME_CMT156C, CYME_CMT473C, CYME_CMH027C, CMT476C, CYME_CML136C, nblA, CYME_CMF016C, CYME_CMD186C, CYME_CML250C, CYME_CMQ075C, CYME_CMJ145C,
CYME_CMT421C, CYME_CMS059C, ORF41.1, CYME_CMO275C, CYME_CMR495C, CYME_CMT213C, CMT430C, CYME_CMT329C, CYME_CMI128C, CYME_CMD117C, CYME_CME168C, CYME_CMM164C, CYME_CMS015C, CYME_CMQ211C, CMD037C, CYME_CML261C, CYME_CMR449C, CYME_CME181C, CYME_CMN322C, CYME_CMD014C, CYME_CMB048C, CYME_CMT215C, CYME_CMJ123C, CYME_CMN308C, CYME_CMT283C,
CYME_CMS051C, CYME_CMT500C, CMK227C, CYME_CME115C, CYME_CMD168C, CYME_CMR383C, CYME_CMN269C, CYME_CMG051C, CYME_CMP350C, CYME_CMJ029C, CMN329C, apcE, CYME_CMN060C, CYME_CMT037C, CYME_CMT126C, CYME_CMB088C, CYME_CMR358C, CYME_CMS193C, CYME_CMS426C, CYME_CMT339C, CYME_CMR324C, CYME_CMJ061C, CYME_CMQ029C, CYME_CMR216C, CYME_CMH044C,
CYME_CMR301C, CYME_CMS086C, CYME_CMM093C, CYME_CML148C, ORF41.2, CYME_CMS490C, CYME_CMT323C, CYME_CMJ203C, CYME_CMS261C, CYME_CMH069C, CML001C, CYME_CMP105C, CYME_CMI056C, CYME_CMT161C, CYME_CMR231C, CYME_CML189C, CYME_CMH038C, CYME_CMC078C, CYME_CMP127C, CMJ068C, ycf84, CYME_CML279C, CYME_CMA064C, CYME_CMJ050C, CYME_CMJ144C,
CYME_CMM039C, CYME_CMT606C, CYME_CMK033C, CYME_CMF084C, CYME_CMQ434C, CYME_CMO211C, CYME_CMM273C, CMT183C, CYME_CML327C, CYME_CMB124C, CYME_CMS496C, rpl13, CYME_CMP351C, CYME_CMN029C, CMO159C, CYME_CMG205C, CYME_CMI048C, CYME_CMO205C, CYME_CMS160C, CMA004C, CYME_CMI126C, CYME_CMJ247C, CYME_CMJ217C, CMD163C, CYME_CMO108C,
CYME_CMR415C, CYME_CMT540C, CYME_CMN065C, CYME_CMQ254C, CYME_CMB121C, CYME_CMD036C, CYME_CML282C, CYME_CMG117C, CYME_CMM079C, CYME_CMC017C, CYME_CMN316C, CYME_CMQ066C, CYME_CMQ169C, CYME_CML264C, CYME_CMJ024C, CYME_CMR004C, CYME_CME092C, CYME_CMT024C, CYME_CML207C, CYME_CMG137C, CYME_CMK030C, CYME_CMF024C, CYME_CMS062C, CYME_CMN153C, CYME_CMT448C,
CYME_CMM071C, CMD055C, CYME_CMS084C, CYME_CME114C, CYME_CMS067C, CYME_CMP077C, CYME_CME014C, CYME_CMT116C, CYME_CMO236C, CYME_CMO006C, CYME_CMI242C, CYME_CMR427C, CYME_CMM115C, CYME_CML221C, CYME_CMD187C, CYME_CMK047C, CYME_CML203C, CYME_CMR059C, CYME_CMT368C, CYME_CMG100C, CYME_CMG087C, rpl22, CYME_CMP184C, CYME_CMR226C, CYME_CME190C,
CYME_CMA001C, ORF44, CYME_CMD098C, CYME_CMD099C, CYME_CMR139C, CYME_CMR335C, CYME_CMB016C, CYME_CML263C, CYME_CMJ281C, CYME_CMI073C, CYME_CMS047C, CYME_CMQ423C, CYME_CMC169C, CYME_CMG105C, CYME_CMR108C, CYME_CME009C, CYME_CMS206C, CMM122C, CYME_CML219C, CYME_CMO184C, CYME_CMN092C, CYME_CML093C, CYME_CMP072C, CYME_CMS234C, CYME_CMQ063C,
CYME_CMT170C, CYME_CMM276C, CYME_CMP231C, CYME_CMS163C, CYME_CMS455C, CYME_CME126C, CYME_CMJ157C, CYME_CMM134C, CMT167C, CYME_CMR168C, CYME_CML245C, CYME_CMM275C, trmE, CYME_CMR072C, CYME_CMF107C, CYME_CML184C, CYME_CMS263C, CYME_CMI060C, CYME_CMS049C, CYME_CMS029C, CYME_CMO325C, ycf82, CYME_CMC047C, CYME_CMC082C, CYME_CMT317C,
CYME_CMK271C, CYME_CMH073C, CYME_CMQ016C, CYME_CMI076C, CYME_CMG045C, CYME_CMM290C, CYME_CMQ129C, CYME_CMG166C, CMN203C, CYME_CMB136C, CYME_CME033C, CYME_CML227C, ycf40, CYME_CMQ198C, CYME_CMR065C, CYME_CMT374C, CYME_CMB026C, CYME_CMQ141C, CYME_CMT494C, CYME_CMT454C, CYME_CMP186C, CYME_CMT100C, CYME_CMN256C, CYME_CMH164C, CYME_CMT320C,
CYME_CMO263C, CYME_CMM109C, CYME_CMO247C, CYME_CMR045C, CYME_CMJ202C, CYME_CMQ182C, CYME_CMJ030C, CYME_CMG159C, CYME_CMM182C, CYME_CMI129C, CYME_CMM041C, CYME_CMH025C, CYME_CMS348C, CYME_CMD131C, CYME_CMK267C, CYME_CMT342C, CYME_CMO181C, CYME_CMS500C, CYME_CML186C, CYME_CMR222C, CYME_CMR137C, CYME_CMR085C, CYME_CMJ038C, CYME_CMG032C, CYME_CMM281C,
CYME_CMO087C, CYME_CMT513C, CYME_CMQ152C, CYME_CMR363C, CYME_CMR098C, CYME_CMB003C, CYME_CMI167C, CYME_CMG080C, CYME_CMP164C, CYME_CMG164C, CYME_CMR210C, CYME_CMT287C, CYME_CME138C, CYME_CMQ183C, CYME_CMP290C, CYME_CMM201C, CYME_CMQ332C, CYME_CMO326C, CYME_CMI254C, CYME_CMH248C, CYME_CMA081C, CYME_CMK127C, CYME_CMC124C, CYME_CMD164C, CYME_CMJ114C,
CYME_CMR435C, CYME_CMA129C, CYME_CMM031C, CYME_CMT620C, CYME_CMI136C, CYME_CMD072C, CYME_CMT302C, CYME_CMS494C, CYME_CMN081C, CYME_CMO196C, CYME_CMT201C, CMO047C, CYME_CMH204C, CYME_CMG053C, CYME_CMB140C, CYME_CMD137C, CYME_CMF180C, CYME_CMA010C, CYME_CME112C, CYME_CMS010C, CYME_CMS254C, CYME_CMA045C, CYME_CMS060C, CYME_CMN183C, CYME_CMS097C,
CYME_CMH145C, CYME_CMK146C, CYME_CMT575C, CYME_CMM055C, CYME_CMR038C, CYME_CMM321C, CYME_CMI087C, CYME_CMS306C, CYME_CMO185C, CYME_CMK095C, CYME_CMP050C, CYME_CMC065C, CYME_CMR047C, CYME_CMA037C, CYME_CMN300C, CYME_CMF094C, CYME_CMD002C, CYME_CMC032C, psaK, rpl16, CYME_CMQ375C, CYME_CMB101C, CYME_CMI102C, CYME_CMJ046C, CYME_CMQ178C,
CMO225C, CYME_CMJ037C, CYME_CMM216C, CMQ474C, CYME_CML107C, CYME_CMT445C, CYME_CMC015C, CYME_CMJ023C, CYME_CMF042C, CYME_CMQ390C, CYME_CME195C, CYME_CMB034C, CYME_CMQ170C, CYME_CMI134C, CYME_CMI304C, CYME_CMM139C, CYME_CMS256C, CYME_CMT375C, CYME_CMM315C, CYME_CMD171C, CYME_CMQ011C, CYME_CMO232C, CYME_CMA022C, CYME_CMF168C, CYME_CMR062C,
CYME_CMT336C, ORF40, CYME_CMG076C, CYME_CMG110C, CYME_CMP246C, CYME_CMD161C, CYME_CMR327C, CYME_CMG009C, CYME_CML201C, CYME_CMM049C, CYME_CMM086C, CYME_CMQ409C, CYME_CMN307C, CYME_CMR248C, CYME_CMN090C, CYME_CMA013C, CYME_CMC142C, CYME_CMF014C, CYME_CMA028C, CYME_CMK242C, CYME_CMJ275C, CMJ318C, CYME_CMP110C, ycf80, CYME_CMN064C,
CYME_CMH265C, CYME_CML217C, CYME_CMH276C, CYME_CML211C, CYME_CMM209C, CYME_CMJ012C, CYME_CMP273C, CYME_CMR268C, CYME_CME001C, CYME_CMC182C, CYME_CMJ215C, CYME_CML064C, CYME_CMR463C, CYME_CMT405C, CYME_CMQ338C, CYME_CMM038C, CYME_CMK184C, CYME_CMI215C, CMO160C, CYME_CMG141C, CYME_CMS079C, CYME_CMB153C, CMG194C, CYME_CMO091C, CYME_CMK145C,
CYME_CMS435C, CYME_CMJ067C, CYME_CMK236C, CYME_CML234C, CYME_CMJ120C, CYME_CMI123C, CYME_CMB038C, CMN001C, CML083C, CYME_CMQ452C, CYME_CMF088C, CYME_CMF130C, CMG220C, CYME_CMT512C, ORF32, CYME_CMM091C, CYME_CMK301C, CYME_CMS040C, CYME_CMD010C, CYME_CMS356C, CYME_CMR409C, CYME_CMD046C, CYME_CMS082C, CYME_CMR506C, CYME_CMN175C,
CYME_CMH087C, CYME_CMM004C, CYME_CMS411C, CYME_CMG162C, CYME_CMD066C, CYME_CMC062C, CYME_CMR238C, CYME_CMQ206C, ycf20, CYME_CMP292C, CYME_CMJ182C, CYME_CMQ256C, CYME_CML101C, CYME_CMM016C, CYME_CMD032C, CYME_CMM226C, CYME_CMJ115C, CYME_CMP293C, CYME_CMR132C, CYME_CMG154C, CYME_CMC163C, CYME_CMQ391C, CYME_CMO106C, CYME_CMJ164C, CYME_CMM221C,
CMT222C, CYME_CMI014C, CYME_CMI265C, CYME_CMP168C, CYME_CMQ137C, CYME_CMO238C, CYME_CMC129C, CYME_CMN012C, CYME_CME030C, CYME_CML256C, CYME_CMS434C, CYME_CMB076C, rpl6, CYME_CMQ433C, CYME_CMI023C, CYME_CMJ097C, CYME_CMR290C, CYME_CMQ415C, CYME_CML195C, CYME_CMS170C, CYME_CMD051C, CYME_CME090C, CYME_CMQ438C, CYME_CMJ195C, CYME_CMS168C,
CYME_CMC069C, rpl14, CMO218C, menA, CMI205C, CYME_CMO131C, CYME_CMQ343C, CYME_CMM036C, CYME_CMO246C, CYME_CMI152C, CYME_CMP230C, CYME_CMG210C, CYME_CMN248C, CYME_CMG088C, CYME_CMT634C, CYME_CMR314C, CYME_CMI070C, CYME_CMQ134C, CYME_CML318C, CYME_CMK096C, CYME_CMI154C, CYME_CMQ361C, CYME_CMO357C, CYME_CMT594C, CYME_CMA031C,
CYME_CMG071C, CYME_CMI110C, CYME_CMJ175C, CYME_CMT503C, CYME_CMR106C, CYME_CMM172C, CMT049C, CYME_CMH140C, CYME_CMT135C, CYME_CMD074C, CYME_CMR253C, CYME_CME139C, CYME_CMC183C, CYME_CMR233C, CYME_CMT506C, CMT309C, CYME_CMT636C, CYME_CMT127C, CYME_CMR169C, CYME_CMO020C, CYME_CMP162C, CYME_CMQ388C, CMI232C, CYME_CMT399C, CYME_CMS452C,
CYME_CMK238C, CYME_CMR095C, CYME_CMK255C, CYME_CMK032C, CYME_CMQ018C, CYME_CMM110C, CYME_CMQ058C, CYME_CMC046C, CYME_CMN110C, CYME_CMB037C, CYME_CMR491C, CYME_CMK180C, CYME_CMO283C, CYME_CMR295C, CYME_CMR182C, CYME_CMT099C, CYME_CMA079C, CYME_CMM257C, CYME_CMJ231C, CYME_CMH043C, CYME_CMN046C, CYME_CMD125C, CYME_CMM320C, CYME_CMK175C, CYME_CME012C,
CYME_CMT397C, CYME_CMI051C, CYME_CMN167C, CYME_CMO045C, CYME_CMI007C, CYME_CMK062C, CYME_CMK170C, CYME_CMC016C, CYME_CMT406C, CMM217C, CYME_CMS075C, CYME_CMR468C, CYME_CMT188C, CYME_CMS022C, CYME_CML012C, CYME_CMH172C, CYME_CMR271C, CYME_CME038C, CYME_CMT447C, CYME_CML163C, CYME_CMF030C, cpcB, CYME_CME094C, CML329C, CYME_CMK185C,
CYME_CMR431C, CYME_CMH266C, CYME_CMH106C, CYME_CMP092C, CYME_CMT357C, CYME_CMQ407C, CYME_CME081C, CYME_CMP203C, CYME_CMT069C, CYME_CMJ103C, CYME_CMH214C, CYME_CMH023C, CYME_CMQ466C, CYME_CMM203C, CYME_CMQ128C, CYME_CML285C, CYME_CMR319C, CYME_CMK221C, CYME_CMN271C, CYME_CME040C, CYME_CMQ360C, CYME_CMJ219C, CYME_CMR456C, CYME_CMR194C, CYME_CMT409C,
CYME_CMR432C, CYME_CMO040C, CYME_CMK071C, CYME_CMK009C, CYME_CMK174C, CYME_CME193C, CYME_CMQ214C, CYME_CMA134C, CYME_CMH223C, CYME_CMG094C, CYME_CMT195C, CMS166C, CYME_CMR266C, CYME_CMM057C, CYME_CMT279C, CYME_CMJ107C, CYME_CMR452C, CYME_CMH201C, CYME_CMP135C, CYME_CMS074C, CYME_CMP102C, CYME_CMI177C, CYME_CMN311C, CYME_CMO151C, ycf49,
CYME_CMS213C, CYME_CMR315C, CYME_CMT377C, CYME_CMO110C, rpl5, crtR, CYME_CMS487C, CYME_CMO266C, CYME_CMB149C, CYME_CMP253C, CYME_CMT641C, CYME_CMK196C, CYME_CMQ194C, CMH198C, CYME_CMR317C, CYME_CMR359C, CYME_CMJ237C, CYME_CMR344C, CYME_CMG007C, CYME_CMJ276C, CYME_CMF090C, CYME_CMS333C, CYME_CMK223C, CYME_CMD157C, CYME_CML118C,
CYME_CMT468C, CYME_CMB036C, CYME_CMP180C, CYME_CMH030C, CYME_CMT239C, CYME_CMK272C, CYME_CMR175C, CYME_CMO309C, CYME_CMP100C, CYME_CMJ010C, CYME_CMK116C, CYME_CMB019C, CMS009C, CYME_CMM037C, CYME_CMP165C, CYME_CMO305C, CYME_CMF163C, CYME_CMM308C, CYME_CMN066C, CYME_CMP200C, CYME_CMT115C, CYME_CMS203C, CYME_CML142C, CYME_CMQ219C, CYME_CMF101C

Identifier: 35
Child terms with annotated genes: not assigned > annotated (580); not assigned > not annotated (2418)
